(R)-mevalonate degradation in Aminipila luticellarii

Class: Metabolic intermediate metabolism. Proteins placed by automatic annotation (unreviewed entries).

Sub-pathway: (S)-3-hydroxy-3-methylglutaryl-CoA from (R)-mevalonate
Step 1 of 1: hydroxymethylglutaryl-CoA reductase (EC 1.1.1.88). Genes: EQM06_03365 (A0A410PTY7)
  (R)-mevalonate + 2 NAD(+) + CoA = (3S)-3-hydroxy-3-methylglutaryl-CoA + 2 NADH + 2 H(+) [RHEA:14833]
